A KEGG organism pathway
Organism: Nitrosomonas communis (Prokaryotes > Bacteria > Betaproteobacteria > Nitrosomonas)
Derived from the reference map by orthology, which does not show that the pathway is active here.

Reactions
* D-Glucose 1-phosphate => dTDP-glucose. dTTP + D-Glucose 1-phosphate <=> Diphosphate + dTDP-glucose (R02328, EC 2.7.7.24). Catalysed by glucose-1-phosphate thymidylyltransferase: AAW31_16360.
* dTDP-glucose => dTDP-4-oxo-6-deoxy-D-glucose. dTDP-glucose <=> dTDP-4-oxo-6-deoxy-D-glucose + H2O (R06513, EC 4.2.1.46). Catalysed by dTDP-glucose 4,6-dehydratase: AAW31_08690.

This pathway is Acarbose and validamycin biosynthesis - Nitrosomonas communis.
KEGG pathway nco00525
Class: Metabolism > Biosynthesis of other secondary metabolites
